Chromatin organisation > chromatin structure > DNA wrapping
Davidia involucrata, MapMan bin assignment (PLAZA 5.0)

Identifier: 12.1.1
Parent bin: Chromatin organisation > chromatin structure
Child terms with annotated genes: Chromatin organisation > chromatin structure > DNA wrapping > histone (H2A) (22); Chromatin organisation > chromatin structure > DNA wrapping > histone (H2B) (9); Chromatin organisation > chromatin structure > DNA wrapping > histone (H3) (11); Chromatin organisation > chromatin structure > DNA wrapping > histone (H4) (9)

Chromatin organisation > chromatin structure > DNA wrapping > histone (H2A) (22):
Dinv11323, Dinv06426, Dinv11603, Dinv05240, Dinv22317, Dinv32865, Dinv35637, Dinv34557, Dinv03947, Dinv25016, Dinv11281, Dinv11282, Dinv40232, Dinv03946, Dinv30556, Dinv20102, Dinv40314, Dinv41549, Dinv37206, Dinv18945, Dinv22490, Dinv38081

Chromatin organisation > chromatin structure > DNA wrapping > histone (H2B) (9):
Dinv03547, Dinv06154, Dinv29384, Dinv29391, Dinv31263, Dinv32843, Dinv32868, Dinv35638, Dinv36359

Chromatin organisation > chromatin structure > DNA wrapping > histone (H3) (11):
Dinv05179, Dinv06093, Dinv07069, Dinv08046, Dinv08859, Dinv09381, Dinv09927, Dinv13230, Dinv15115, Dinv40615, Dinv43469

Chromatin organisation > chromatin structure > DNA wrapping > histone (H4) (9):
- Dinv35624
- Dinv25994
- Dinv31438
- Dinv41248
- Dinv42723
- Dinv32823
- Dinv18768
- Dinv37193
- Dinv43378
